# Steroid degradation - Rivularia sp. PCC 7116
KEGG pathway riv00984
Organism: Rivularia sp. PCC 7116 (Prokaryotes > Bacteria > Cyanobacteriota > Rivularia)
The steps and any description are KEGG's general ones. This genome's genes are matched to them by orthology.
Class: Metabolism > Xenobiotics biodegradation and metabolism

## Reactions
- Cholesterol => Cholest-4-en-3-one. Cholesterol + Oxygen <=> Cholest-4-en-3-one + Hydrogen peroxide (R01459, EC 1.1.3.6). Catalysed by cholesterol oxidase: Riv7116_4501.
- 5-Androstene-3,17-dione <=> Androstenedione (R09955, EC 5.3.3.1). Catalysed by steroid Delta-isomerase: Riv7116_5342.
